One subsystem of AGORA2 Acinetobacter radioresistens WC A 157, a genome-scale metabolic model of Acinetobacter radioresistens WC A 157, version 2.01: 4 reactions and 7 genes.

reaction | equation | compartment | EC | gene rule | PMID
(3S)-3-Hydroxyacyl-CoA:NAD+ oxidoreductase | (Hydroxymethylphenyl)succinyl-CoA + NAD+ <=> Benzoylsuccinyl-CoA + H+ + NADH | cytosol | - | WP_005405803.1 or ACINWCA157_RS03295 or WP_005406931.1 or ACINWCA157_RS04450 or ACINWCA157_RS10835 | -
3-Methylbenzaldehyde: NADP+ Oxidoreductase | 3-Methylbenzaldehyde + H2O + NADP+ <=> 2 H+ + m-toluate + NADPH | cytosol | - | WP_005405494.1 | -
benzaldehyde:NADP+ oxidoreductase | Benzaldehyde + H2O + NADP+ <=> benzoate + 2 H+ + NADPH | cytosol | - | WP_005405494.1 | -
4-Carboxymethyl-4-methylbut-2-en-1,4-olide methylmutase | 4-Methylmuconolactone <=> 3-Methylmuconolactone | cytosol | - | WP_005405926.1 | -

Genes: WP_005405803.1, ACINWCA157_RS03295, WP_005406931.1, ACINWCA157_RS04450, ACINWCA157_RS10835, WP_005405494.1, WP_005405926.1

Subsystem: Toluene degradation